One subsystem of EMBL GEMs Catenovulum agarivorans YM01, a genome-scale metabolic model of Catenovulum agarivorans YM01: 4 reactions and 5 genes.
The model file names no subsystems; reactions are grouped by the subsystem or pathway that their identifiers have in BiGG, VMH, KEGG or MetaCyc, so a group may be only a fragment of its pathway.

- Dihydroxyacetone phosphate -> Methylglyoxal + Phosphate in the cytosol. Methylglyoxal synthase (EC 4.2.3.3), spontaneous (no gene).
- H+ + Methylglyoxal + NADPH -> Acetol + NADP+ in the cytosol. Aldose reductase (methylglyoxal) (EC 1.1.1.-), encoded by WP_016954079.1.
- Reduced glutathione + Methylglyoxal -> (R)-S-Lactoylglutathione in the cytosol. Lactoylglutathione lyase (EC 4.4.1.5), encoded by WP_016955195.1 or WP_026016771.1.
- H2O + (R)-S-Lactoylglutathione -> Reduced glutathione + H+ + D-Lactate in the cytosol. Hydroxyacylglutathione hydrolase (EC 3.1.2.6), encoded by WP_016956121.1 or WP_016957297.1.

Subsystem: Methylglyoxal Metabolism